Cholesterol biosynthesis I

Organism: Glycine soja
Source: Plant Reactome R-GSO-1119559; GO: obsolete cholesterol biosynthetic process via lathosterol (GO:0033490)

Inferred computationally, by protein orthology, from the curated rice pathway; names of forms and residue numbers follow that pathway's proteins.

Parent pathway: Fatty acid and lipid metabolism

Steps, following the curated links (steps without a link are placed after those that make their inputs):

Step 1. 4,4-dimethyl-5alpha-cholesta-8,24-dien-3-beta-ol+NAD(P)H+O2->4alpha-hydroxymethyl-4beta-methyl-5alpha-cholesta-8,24-dien-3beta-ol+NAD(P)++H2O
4,4-dimethyl-5alpha-cholesta-8,24-dien-3-beta-ol + NAD(P)H + O2 → 4alpha-hydroxymethyl-4beta-methyl-5alpha-cholesta-8,24-dien-3beta-ol + NAD(P)+ + H2O
Location: cytosol
Where:
  NAD(P)H = any of NADH, NADPH
  NAD(P)+ = any of NAD+, NADP+
Next: step 2

Step 2. 4alpha-hydroxymethyl-4beta-methyl-5alpha-cholesta-8,24-dien-3beta-ol+NAD(P)H+O2->4alpha-formyl-4beta-methyl-5alpha-cholesta-8,24-dien-3beta-ol+NAD(P)++H2O
4alpha-hydroxymethyl-4beta-methyl-5alpha-cholesta-8,24-dien-3beta-ol + O2 + NAD(P)H → 4alpha-formyl-4beta-methyl-5alpha-cholesta-8,24-dien-3beta-ol + NAD(P)+ + 2 H2O
Location: cytosol
Next: step 3

Step 3. 4alpha-formyl-4beta-methyl-5alpha-cholesta-8,24-dien-3beta-ol+NAD(P)H+O2->4alpha-carboxy-4beta-methyl-5alpha-cholesta-8,24-dien-3beta-ol+NAD(P)++H2O
4alpha-formyl-4beta-methyl-5alpha-cholesta-8,24-dien-3beta-ol + NAD(P)H + O2 → 4alpha-carboxy-4beta-methyl-5alpha-cholesta-8,24-dien-3beta-ol + NAD(P)+ + H2O
Location: cytosol
Catalyst: Homologues of fatty acid hydroxylase (LOC_OS11G48020.1), C-4 methylsterol oxidase activity (EC 1.14.18.9)
Where:
  Homologues of fatty acid hydroxylase (LOC_OS11G48020.1) = any of LOC114410260, LOC114379876

Step 4. 4-alpha-methyl zymosterol+NAD(P)H+O2->4alpha-hydroxymethyl-5alpha-cholesta-8,24-dien-3beta-ol+NAD(P)++H2O
4-alpha-methyl zymosterol + NAD(P)H + O2 → 4alpha-hydroxymethyl-5alpha-cholesta-8,24-dien-3beta-ol + NAD(P)+ + H2O
Location: cytosol
Next: step 5

Step 5. 4alpha-hydroxymethyl-5alpha-cholesta-8,24-dien-3beta-ol+NAD(P)H+O2->4alpha-formyl-5alpha-cholesta-8,24-dien-3beta-ol+NAD(P)++H2O
4alpha-hydroxymethyl-5alpha-cholesta-8,24-dien-3beta-ol + NAD(P)H + O2 → 4alpha-formyl-5alpha-cholesta-8,24-dien-3beta-ol + NAD(P)+ + 2 H2O
Location: cytosol
Next: step 6

Step 6. 4alpha-formyl-5alpha-cholesta-8,24-dien-3beta-ol+NAD(P)H+O2->4alpha-carboxy-5alpha-cholesta-8,24-dien-3beta-ol+NAD(P)++H2O
4alpha-formyl-5alpha-cholesta-8,24-dien-3beta-ol + NAD(P)H + O2 → 4alpha-carboxy-5alpha-cholesta-8,24-dien-3beta-ol + NAD(P)+ + H2O
Location: cytosol

Step 7. Farnesyl-diphosphate farnesyltransferase
FAPP → PPi + PSQPP
Location: cytosol
Catalyst: Homologues of squalene synthetase (LOC_OS07G10130.1), obsolete farnesyl-diphosphate farnesyltransferase activity (EC 2.5.1.21)
Where:
  FAPP = 2-trans,6-trans-farnesyl diphosphate(3-)
  PSQPP = presqualene diphosphate
  Homologues of squalene synthetase (LOC_OS07G10130.1) = any of LOC114380149, LOC114376748
Next: step 8

Step 8. presqualene diphosphate+NAD(P)H->squalene+NAD(P)++diphosphate
PSQPP + NAD(P)H → SQNE + NAD(P)+ + PPi
Location: cytosol
Catalyst: Homologues of squalene synthetase (LOC_OS07G10130.1), obsolete farnesyl-diphosphate farnesyltransferase activity (EC 2.5.1.21)
Where:
  SQNE = squalene

Step 9. zymosterol->5alpha-cholesta-7,24-dien-3beta-ol
ZSOL → 5alpha-cholesta-7,24-dien-3beta-ol
Location: cytosol
Catalyst: Homologues of 3-beta-hydroxysteroid-Delta-isomerase (LOC_OS01G01369.1), cholestenol delta-isomerase activity (EC 5.3.3.5)
Where:
  ZSOL = zymosterol
  Homologues of 3-beta-hydroxysteroid-Delta-isomerase (LOC_OS01G01369.1) = any of LOC114381840, LOC114424973, LOC114367307, LOC114367284

Members (8): LOC114367284, LOC114367307, LOC114376748, LOC114379876, LOC114380149, LOC114381840, LOC114410260, LOC114424973